# Pinene, camphor and geraniol degradation - Fictibacillus arsenicus
KEGG pathway far00907
Organism: Fictibacillus arsenicus (Prokaryotes > Bacteria > Bacilli > Fictibacillus)
Genes are placed on KEGG's reference pathway by orthology. The organism may not use every step.
Class: Metabolism > Metabolism of terpenoids and polyketides

[Reactions]
- 3-Hydroxy-3-(4-methylpent-3-en-1-yl)glutaryl-CoA => 7-Methyl-3-oxo-6-octenoyl-CoA. 3-Hydroxy-3-(4-methylpent-3-en-1-yl)glutaryl-CoA <=> 7-Methyl-3-oxo-6-octenoyl-CoA + Acetate (R08090, EC 4.1.3.4). Catalysed by hydroxymethylglutaryl-CoA lyase: ABE41_006615, ABE41_012270.
- 7-Methyl-3-oxo-6-octenoyl-CoA => 5-Methylhex-4-enoyl-CoA. 7-Methyl-3-oxo-6-octenoyl-CoA + CoA <=> 5-Methylhex-4-enoyl-CoA + Acetyl-CoA (R08091, EC 2.3.1.16). Catalysed by acetyl-CoA acyltransferase: ABE41_015800, ABE41_020125.
- (2E)-5-Methylhexa-2,4-dienoyl-CoA => 3-Hydroxy-5-methylhex-4-enoyl-CoA. (2E)-5-Methylhexa-2,4-dienoyl-CoA + H2O <=> 3-Hydroxy-5-methylhex-4-enoyl-CoA (R08093, EC 4.2.1.17). Catalysed by enoyl-CoA hydratase: ABE41_003845.
- 5-Methyl-3-oxo-4-hexenoyl-CoA => 3-Methylcrotonyl-CoA. 5-Methyl-3-oxo-4-hexenoyl-CoA + CoA <=> 3-Methylcrotonyl-CoA + Acetyl-CoA (R08095, EC 2.3.1.16). Catalysed by acetyl-CoA acyltransferase: ABE41_015800, ABE41_020125.
- cis-2-Methyl-5-isopropylhexa-2,5-dienoyl-CoA => 3-Hydroxy-2,6-dimethyl-5-methylene-heptanoyl-CoA. cis-2-Methyl-5-isopropylhexa-2,5-dienoyl-CoA + H2O <=> 3-Hydroxy-2,6-dimethyl-5-methylene-heptanoyl-CoA (R06411, EC 4.2.1.17). Catalysed by enoyl-CoA hydratase: ABE41_003845.
- trans-2-Methyl-5-isopropylhexa-2,5-dienoyl-CoA => 3-Hydroxy-2,6-dimethyl-5-methylene-heptanoyl-CoA. trans-2-Methyl-5-isopropylhexa-2,5-dienoyl-CoA + H2O <=> 3-Hydroxy-2,6-dimethyl-5-methylene-heptanoyl-CoA (R06412, EC 4.2.1.17). Catalysed by enoyl-CoA hydratase: ABE41_003845.
